Auxin transport

Organism: Arachis duranensis
Source: Plant Reactome R-ADU-8868860; GO: auxin transport (GO:0060918)

Inferred computationally, by protein orthology, from the curated rice pathway; names of forms and residue numbers follow that pathway's proteins.

Parent pathway: Hormone signaling, transport, and metabolism
Sub-pathways:
- Polar auxin transport
- Intracellular auxin transport

Members (sub-pathways included) (58): Aradu.04GDY, Aradu.06HW9, Aradu.1QK4F, Aradu.27M85, Aradu.296X5, Aradu.3KT8P, Aradu.49IMU, Aradu.4CJ5C, Aradu.51M0L, Aradu.7MV2V, Aradu.84QF4, Aradu.87PFQ, Aradu.8P9WR, Aradu.8S2E3, Aradu.96Z4R, Aradu.9SN7A, Aradu.B1BA2, Aradu.BB9NS, Aradu.BCF6N, Aradu.C6D4N, Aradu.CI3I2, Aradu.CLR4Q, Aradu.D0URU, Aradu.D9Z68, Aradu.EX30Z, Aradu.FS2IC, Aradu.G6T4R, Aradu.H3HAD, Aradu.H9Z5H, Aradu.HVU5T, Aradu.J2KBL, Aradu.J35Q9, Aradu.J6K18, Aradu.K0XHK, Aradu.KNJ6Q, Aradu.MHM9J, Aradu.MIQ5P, Aradu.ML5CY, Aradu.NP2GP, Aradu.NR3M7, Aradu.P14F4, Aradu.PK4QW, Aradu.PQ485, Aradu.PQ5HC, Aradu.S9TH6, Aradu.T1478, Aradu.TD4ZE, Aradu.TI7QV, Aradu.U20ZR, Aradu.URV45, Aradu.VN6S3, Aradu.VVK9N, Aradu.W586D, Aradu.W7NE9, Aradu.WB6IN, Aradu.Y49L2, Aradu.Y831A, Aradu.ZJ2W7